Pathway: Base excision repair - Desulfosporosinus meridiei
KEGG pathway dmi03410
Organism: Desulfosporosinus meridiei (Prokaryotes > Bacteria > Clostridia > Desulfosporosinus)
The steps and any description are KEGG's general ones. This genome's genes are matched to them by orthology.
Class: Genetic Information Processing > Replication and repair

Base excision repair (BER) is the predominant DNA damage repair pathway for the processing of small base lesions, derived from oxidation and alkylation damages. BER is normally defined as DNA repair initiated by lesion-specific DNA glycosylases and completed by either of the two sub-pathways: short-patch BER where only one nucleotide is replaced and long-patch BER where 2-13 nucleotides are replaced. Each sub-pathway of BER relies on the formation of protein complexes that assemble at the site of the DNA lesion and facilitate repair in a coordinated fashion. This process of complex formation appears to provide an increase in specificity and efficiency to the BER pathway, thereby facilitating the maintenance of genome integrity by preventing the accumulation of highly toxic repair intermediates.

## Genes
  Desmer_2683: endonuclease III, DNA-(apurinic or apyrimidinic site) lyase [K10773; EC 3.2.2.-, 4.2.99.18]
  Desmer_0184: Uracil-DNA glycosylase [K03648; EC 3.2.2.27]
  Desmer_0884: A/G-specific DNA-adenine glycosylase [K03575; EC 3.2.2.31]
  Desmer_3483: DNA-3-methyladenine glycosylase [K03652; EC 3.2.2.21]
  Desmer_2086: formamidopyrimidine-DNA glycosylase [K10563; EC 3.2.2.23, 4.2.99.18]
  Desmer_2847: formamidopyrimidine-DNA glycosylase Fpg [K10563; EC 3.2.2.23, 4.2.99.18]
  Desmer_1817: 3-methyladenine DNA glycosylase/8-oxoguanine DNA glycosylase [K01247; EC 3.2.2.21]
  Desmer_2278: 3-methyladenine DNA glycosylase [K01246; EC 3.2.2.20]
  Desmer_4373: exodeoxyribonuclease III [K01142; EC 3.1.11.2]
  Desmer_3704: endonuclease IV [K01151; EC 3.1.21.2]
  Desmer_0944: single-stranded-DNA-specific exonuclease RecJ [K07462; EC 3.1.-.-]
  Desmer_3045: DNA ligase, NAD-dependent [K01972; EC 6.5.1.2]
